Naphthalene degradation - Pseudofrankia inefficax
KEGG pathway fri00626
Organism: Pseudofrankia inefficax (Prokaryotes > Bacteria > Actinomycetota > Pseudofrankia)
The steps and any description are KEGG's general ones. This genome's genes are matched to them by orthology.
Class: Metabolism > Xenobiotics biodegradation and metabolism

Reactions
1-Hydroxymethylnaphthalene => 1-Naphthaldehyde. 1-Hydroxymethylnaphthalene + NAD+ <=> 1-Naphthaldehyde + NADH + H+ (R06917, EC 1.1.1.1). Catalysed by alcohol dehydrogenase: FraEuI1c_4356; S-(hydroxymethyl)glutathione dehydrogenase / alcohol dehydrogenase: FraEuI1c_5462, FraEuI1c_3326; alcohol dehydrogenase, propanol-preferring: FraEuI1c_5990, FraEuI1c_6870, FraEuI1c_1885.
(2-Naphthyl)methanol => 2-Naphthaldehyde. (2-Naphthyl)methanol + NAD+ <=> 2-Naphthaldehyde + NADH + H+ (R06927, EC 1.1.1.1). Catalysed by alcohol dehydrogenase: FraEuI1c_4356; S-(hydroxymethyl)glutathione dehydrogenase / alcohol dehydrogenase: FraEuI1c_5462, FraEuI1c_3326; alcohol dehydrogenase, propanol-preferring: FraEuI1c_5990, FraEuI1c_6870, FraEuI1c_1885.
